Urate degradation in Trichophyton interdigitale MR816

Class: Purine metabolism. Proteins placed by automatic annotation (unreviewed entries).

Sub-pathway: (S)-allantoin from urate
Step 1 of 3: factor independent urate hydroxylase (EC 1.7.3.3). Genes: H109_05678 (A0A059J3Q2)
  urate + O2 + H2O = 5-hydroxyisourate + H2O2 [RHEA:21368]
